Pathway: Glyoxylate and dicarboxylate metabolism - Granulicatella adiacens
KEGG pathway gad00630
Organism: Granulicatella adiacens (Prokaryotes > Bacteria > Bacilli > Granulicatella)
Projected from a reference pathway through KEGG orthologs, so not all of it need apply to this organism.
Only part of this genome's gene assignments is listed here.
Class: Metabolism > Carbohydrate metabolism

Reactions:
- Acetyl-CoA => Acetoacetyl-CoA. 2 Acetyl-CoA <=> CoA + Acetoacetyl-CoA (R00238, EC 2.3.1.9). Catalysed by acetyl-CoA C-acetyltransferase: K8O88_02860.
- 2-Phosphoglycolate => Glycolate. 2-Phosphoglycolate + H2O <=> Glycolate + Orthophosphate (R01334, EC 3.1.3.18). Catalysed by phosphoglycolate phosphatase: K8O88_00240.
- Glycine => L-Serine. 5,10-Methylenetetrahydrofolate + Glycine + H2O <=> Tetrahydrofolate + L-Serine (R00945, EC 2.1.2.1). Catalysed by glycine hydroxymethyltransferase: K8O88_01885.
- Glycine => Ammonia. Glycine + Tetrahydrofolate + NAD+ <=> 5,10-Methylenetetrahydrofolate + Ammonia + CO2 + NADH + H+ (R01221, EC 1.4.1.27). Catalysed by dihydrolipoyl dehydrogenase: lpdA (K8O88_00750).
- L-Glutamate => L-Glutamine. ATP + L-Glutamate + Ammonia <=> ADP + Orthophosphate + L-Glutamine (R00253, EC 6.3.1.2). Catalysed by glutamine synthetase: glnA (K8O88_06520).
- 4-Hydroxy-2-oxoglutarate <=> Pyruvate + Glyoxylate (R00470, EC 4.1.3.42). Catalysed by 2-dehydro-3-deoxyphosphogluconate aldolase / (4S)-4-hydroxy-2-oxoglutarate aldolase: eda (K8O88_08805), eda (K8O88_08840).
